Regulon: ORGLA09G0034900 targets
Species: Oryza glaberrima
Database: PlantRegMap
Method: promoter motif matches that lie in conserved elements or pass the FunTFBS conservation filter

Targets with a functional binding site (FunTFBS) (33):
EPlOGLG00000002324, EPlOGLG00000002433, EPlOGLG00000003159, EPlOGLG00000009211, EPlOGLG00000018466, EPlOGLG00000020907, EPlOGLG00000021136, EPlOGLG00000024999, EPlOGLG00000031369, EPlOGLG00000037799, EPlOGLG00000040953, ORGLA01G0343800, ORGLA01G0359500, ORGLA02G0048600, ORGLA02G0072800, ORGLA02G0073200, ORGLA02G0248600, ORGLA03G0021900, ORGLA03G0236200, ORGLA03G0261500, ORGLA03G0377700, ORGLA04G0201200, ORGLA04G0206000, ORGLA05G0209200, ORGLA08G0089000,
ORGLA08G0227500, ORGLA08G0227600, ORGLA10G0062200, ORGLA10G0071300, ORGLA11G0036600, ORGLA11G0101500, ORGLA11G0123200, ORGLA12G0147000

Targets with a motif in a conserved element (94):
accD, EPlOGLG00000000038, EPlOGLG00000000069, EPlOGLG00000000085, EPlOGLG00000000110, EPlOGLG00000000135, EPlOGLG00000000174, EPlOGLG00000001395, EPlOGLG00000001831, EPlOGLG00000002930, EPlOGLG00000004309, EPlOGLG00000004666, EPlOGLG00000005048, EPlOGLG00000005211, EPlOGLG00000005233, EPlOGLG00000006089, EPlOGLG00000007158, EPlOGLG00000007296, EPlOGLG00000007987, EPlOGLG00000008654, EPlOGLG00000008863, EPlOGLG00000009196, EPlOGLG00000011173, EPlOGLG00000013725, EPlOGLG00000014413,
EPlOGLG00000014686, EPlOGLG00000014821, EPlOGLG00000015304, EPlOGLG00000017738, EPlOGLG00000020571, EPlOGLG00000020891, EPlOGLG00000023097, EPlOGLG00000023489, EPlOGLG00000023964, EPlOGLG00000023965, EPlOGLG00000023976, EPlOGLG00000025284, EPlOGLG00000025494, EPlOGLG00000026212, EPlOGLG00000026794, EPlOGLG00000026821, EPlOGLG00000027032, EPlOGLG00000027281, EPlOGLG00000028435, EPlOGLG00000028999, EPlOGLG00000029455, EPlOGLG00000030258, EPlOGLG00000031262, EPlOGLG00000031958, EPlOGLG00000031986,
EPlOGLG00000033052, EPlOGLG00000034780, EPlOGLG00000034996, EPlOGLG00000035143, EPlOGLG00000035370, EPlOGLG00000035976, EPlOGLG00000039567, EPlOGLG00000041108, EPlOGLG00000041109, ndhI, ORGLA01G0007400, ORGLA01G0068700, ORGLA01G0150900, ORGLA01G0356000, ORGLA01G0378900, ORGLA02G0014600, ORGLA02G0021200, ORGLA02G0051800, ORGLA02G0079400, ORGLA02G0157800, ORGLA02G0167500, ORGLA02G0200300, ORGLA02G0213800, ORGLA03G0118200, ORGLA03G0154000,
ORGLA03G0178900, ORGLA03G0310000, ORGLA03G0310100, ORGLA04G0049400, ORGLA05G0117400, ORGLA05G0200300, ORGLA06G0113300, ORGLA06G0167800, ORGLA06G0219400, ORGLA07G0000200, ORGLA07G0094700, ORGLA07G0117900, ORGLA07G0267900, ORGLA08G0185200, ORGLA09G0112000, ORGLA09G0112100, ORGLA11G0192500, ORGLA12G0081900, ORGLA12G0207200
